# Galactose metabolism - Komagataeibacter rhaeticus
KEGG pathway kre00052
Organism: Komagataeibacter rhaeticus (Prokaryotes > Bacteria > Alphaproteobacteria > Komagataeibacter)
Genes are placed on KEGG's reference pathway by orthology. The organism may not use every step.
Class: Metabolism > Carbohydrate metabolism

Reactions:
* D-Galactose <=> alpha-D-Galactose (R10619, EC 5.1.3.3). Catalysed by aldose 1-epimerase: GWK63_03725.
* alpha-D-Glucose <=> alpha-D-Glucose 6-phosphate. ATP + alpha-D-Glucose <=> ADP + alpha-D-Glucose 6-phosphate (R01786, EC 2.7.1.2). Catalysed by glucokinase: glk (GWK63_04340).
* Sucrose => D-Glucose + D-Fructose. Sucrose + H2O <=> D-Fructose + D-Glucose (R00801, EC 3.2.1.10, 3.2.1.26). Catalysed by oligo-1,6-glucosidase: GWK63_06945; beta-fructofuranosidase: GWK63_08350.
* Raffinose => Melibiose. Raffinose + H2O <=> Melibiose + D-Fructose (R02410, EC 3.2.1.26). Catalysed by beta-fructofuranosidase: GWK63_08350.
* Stachyose => D-Gal alpha 1->6D-Gal alpha 1->6D-Glucose. Stachyose + H2O <=> D-Gal alpha 1->6D-Gal alpha 1->6D-Glucose + D-Fructose (R03635, EC 3.2.1.26). Catalysed by beta-fructofuranosidase: GWK63_08350.
* D-Glucose 1-phosphate <=> UDP-glucose. UTP + D-Glucose 1-phosphate <=> Diphosphate + UDP-glucose (R00289, EC 2.7.7.9). Catalysed by UTP--glucose-1-phosphate uridylyltransferase: galU (GWK63_08470).
* D-Glucose 1-phosphate <=> alpha-D-Glucose 6-phosphate (R00959, EC 5.4.2.2). Catalysed by phosphoglucomutase: GWK63_08290.
